4 hydroxyphenylacetate catabolism in Janibacter indicus CGMCC 1 12511
Subsystem of EMBL GEMs Janibacter indicus CGMCC 1 12511, a genome-scale metabolic model of Janibacter indicus CGMCC 1 12511. It holds 7 reactions and 6 genes.
The model file names no subsystems; reactions are grouped by the subsystem or pathway that their identifiers have in BiGG, VMH, KEGG or MetaCyc, so a group may be only a fragment of its pathway.

1. 4 hydroxyphenylacetate 3 monooxygenase FADH2 (4HOXPACMOF), EC 1.14.14.9
   Flavin adenine dinucleotide reduced + O2 + 4-Hydroxyphenylacetate => Flavin adenine dinucleotide oxidized + H2O + 3-4-Dihydroxyphenylacetate  (cytosol)
   Genes: WP_084450068.1

2. 3 4 dihydroxyphenylacetate 2 3 dioxygenase (DHPDO), EC 1.13.11.15
   O2 + 3-4-Dihydroxyphenylacetate => H+ + 2-Hydroxy-5-carboxymethylmuconate-Semialdehyde  (cytosol)

3. 4 carboxy 2 hydroxymuconate 6 semialdehyde dehydrogenase (CMCMSAD), EC 1.2.1.60
   H2O + Nicotinamide adenine dinucleotide + 2-Hydroxy-5-carboxymethylmuconate-Semialdehyde => 2 H+ + Nicotinamide adenine dinucleotide - reduced + 5-Carboxymethyl-2-hydroxymuconate  (cytosol)
   Genes: WP_084450969.1

4. 4 hydroxyphenylacetate 3 monooxygenase nadh (HPA3MO), EC 1.14.14.9
   H+ + Nicotinamide adenine dinucleotide - reduced + O2 + 4-Hydroxyphenylacetate => H2O + Nicotinamide adenine dinucleotide + 3-4-Dihydroxyphenylacetate  (cytosol)
   Genes: WP_084450068.1 or WP_084450152.1

5. 5 carboxy 2 oxohept 3 enedioate decarboxylation (OPTCCL)
   H+ + 5-Carboxy-2-oxohept-3-enedioate => CO2 + 2-Hydroxyhepta-2-4-dienedioate  (cytosol)
   Genes: WP_084449436.1

6. 2hh24dd hydratase (2HH24DDH)
   H2O + 2-Hydroxyhepta-2-4-dienedioate => 4-Hydroxy-2-ketopimelate  (cytosol)
   Genes: WP_072626042.1

7. 4h2kpi Lyase (4H2KPILY), EC 4.1.2.52
   4-Hydroxy-2-ketopimelate => Pyruvate + Succinic semialdehyde  (cytosol)
   Genes: WP_084450321.1